Iron-sulfur cluster biosynthesis in Alicycliphilus denitrificans K601

Class: Cofactor biosynthesis. Proteins placed by automatic annotation (unreviewed entries).

Member: cysteine desulfurase (EC 2.8.1.7). Genes: iscS (Alide2_2397, F4GCA2)
  (sulfur carrier)-H + L-cysteine = (sulfur carrier)-SH + L-alanine [RHEA:43892]
